A KEGG organism pathway
Organism: Sporosarcina psychrophila (Prokaryotes > Bacteria > Bacilli > Sporosarcina)
Genes are placed on KEGG's reference pathway by orthology. The organism may not use every step.

Genes:
- ligA (AZE41_03275): DNA ligase (NAD(+)) LigA [K01972; EC 6.5.1.2]
- AZE41_07745: DNA polymerase I [K02335; EC 2.7.7.7]
- AZE41_03270: ATP-dependent DNA helicase PcrA [K03657; EC 5.6.2.4]
- AZE41_05610: DNA helicase UvrD [K03657; EC 5.6.2.4]
- AZE41_06220: DNA helicase [K03657; EC 5.6.2.4]
- AZE41_04090: excinuclease ABC subunit B [K03702]
- AZE41_21715: transcription-repair coupling factor [K03723; EC 5.6.2.4]

This pathway is Nucleotide excision repair - Sporosarcina psychrophila.
KEGG pathway spsy03420
Class: Genetic Information Processing > Replication and repair
